Base excision repair - Chryseoglobus sp. 28M-23
KEGG pathway chre03410
Organism: Chryseoglobus sp. 28M-23 (Prokaryotes > Bacteria > Actinomycetota > Microcella)
Genes are placed on KEGG's reference pathway by orthology. The organism may not use every step.
Only part of this genome's gene assignments is listed here.
Class: Genetic Information Processing > Replication and repair

[Genes]
* IE160_10285: endonuclease/exonuclease/phosphatase family protein [K01142; EC 3.1.11.2]
* xth (IE160_11990): exodeoxyribonuclease III [K01142; EC 3.1.11.2]
* IE160_04565: DNA-3-methyladenine glycosylase I [K01246; EC 3.2.2.20]
* ligA (IE160_09100): NAD-dependent DNA ligase LigA [K01972; EC 6.5.1.2]
* polA (IE160_06255): DNA polymerase I [K02335; EC 2.7.7.7]
* IE160_04820: A/G-specific adenine glycosylase [K03575; EC 3.2.2.31]
* IE160_04330: uracil-DNA glycosylase [K03648; EC 3.2.2.27]
* IE160_00865: Fpg/Nei family DNA glycosylase [K05522; EC 3.2.2.-, 4.2.99.18]
* IE160_08560: Fpg/Nei family DNA glycosylase [K05522; EC 3.2.2.-, 4.2.99.18]
* mutM (IE160_09515): bifunctional DNA-formamidopyrimidine glycosylase/DNA-(apurinic or apyrimidinic site) lyase [K10563; EC 3.2.2.23, 4.2.99.18]
* IE160_08025: DNA-3-methyladenine glycosylase 2 family protein [K13529; EC 3.2.2.21]
